Organism: Lysobacter soli. Proteins placed by automatic annotation (unreviewed entries).

Sub-pathway: isopentenyl diphosphate from 1-deoxy-D-xylulose 5-phosphate
Step 1 of 6: 1-deoxy-D-xylulose-5-phosphate reductoisomerase (EC 1.1.1.267). Genes: dxr (DX912_02405, A0A3D8VJW5)
  2-C-methyl-D-erythritol 4-phosphate + NADP(+) = 1-deoxy-D-xylulose 5-phosphate + NADPH + H(+) [RHEA:13717]
Step 2 of 6: 2-C-methyl-D-erythritol 4-phosphate cytidylyltransferase (EC 2.7.7.60). Genes: ispD (DX912_02860, A0A3D8VJZ5)
  2-C-methyl-D-erythritol 4-phosphate + CTP + H(+) = 4-CDP-2-C-methyl-D-erythritol + diphosphate [RHEA:13429]
Step 3 of 6: 4-(cytidine 5'-diphospho)-2-C-methyl-D-erythritol kinase (EC 2.7.1.148). Genes: ispE (DX912_15525, A0A3D8VAM4)
  4-CDP-2-C-methyl-D-erythritol + ATP = 4-CDP-2-C-methyl-D-erythritol 2-phosphate + ADP + H(+) [RHEA:18437]
Step 4 of 6: 2-C-methyl-D-erythritol 2,4-cyclodiphosphate synthase (EC 4.6.1.12). Genes: ispF (DX912_02850, A0A3D8VK11)
  4-CDP-2-C-methyl-D-erythritol 2-phosphate = 2-C-methyl-D-erythritol 2,4-cyclic diphosphate + CMP [RHEA:23864]
Step 6 of 6: 4-hydroxy-3-methylbut-2-enyl diphosphate reductase (EC 1.17.7.4). Genes: ispH (DX912_02080, A0A3D8VJL9)
  isopentenyl diphosphate + 2 oxidized [2Fe-2S]-[ferredoxin] + H2O = (2E)-4-hydroxy-3-methylbut-2-enyl diphosphate + 2 reduced [2Fe-2S]-[ferredoxin] + 2 H(+) [RHEA:24488]
  dimethylallyl diphosphate + 2 oxidized [2Fe-2S]-[ferredoxin] + H2O = (2E)-4-hydroxy-3-methylbut-2-enyl diphosphate + 2 reduced [2Fe-2S]-[ferredoxin] + 2 H(+) [RHEA:24825]

Pathway: isopentenyl diphosphate biosynthesis via DXP pathway (isoprenoid biosynthesis) in Lysobacter soli.
